# Protein modification > targeting peptide maturation > endomembrane system > site-1 protease (S1P)

Organism: Asparagus officinalis
Source: MapMan bin assignment (PLAZA 5.0)

Genes assigned to this bin (1):
- evm.TU.AsparagusV1_01.1548.V1.1

Identifier: 18.11.1.2
Parent bin: Protein modification > targeting peptide maturation > endomembrane system
